Disease: agammaglobulinemia 1
Species: Mus musculus
Database: Rat Genome Database disease ontology annotations
Description: An agammaglobulinemia that has material basis in homozygous or compound heterozygous mutation in the mu heavy-chain gene (IGHM) on chromosome 14q32.
Identifier: DOID:0081136
Synonyms: Agammaglobulinemia 1, Autosomal Recessive; AGM1; autosomal recessive agammaglobulinemia due to IGHM defect
Parent terms: is a autosomal recessive disease; is a agammaglobulinemia
Evidence codes: ISO sequence orthology

Genes annotated directly (2):
- Btk (Bruton agammaglobulinemia tyrosine kinase): ISO from ClinVar PMID:11668622
- Ighm (immunoglobulin heavy constant mu): ISO from ClinVar; ISO from OMIM
